MapMan bin: Protein homeostasis > ubiquitin-proteasome system > N-degron pathways > Arg/N-degron pathway > N-terminal modification > cysteine oxidase (PCO)
Species: Triticum dicoccoides
Database: MapMan bin assignment (PLAZA 5.0)
Identifier: 19.2.1.2.1.1
Parent bin: Protein homeostasis > ubiquitin-proteasome system > N-degron pathways > Arg/N-degron pathway > N-terminal modification

Genes assigned to this bin (14):
- TRIDC5BG031220
- TRIDC5BG003430
- TRIDC1BG073260
- TRIDC1AG064100
- TRIDC5AG003600
- TRIDC2AG075370
- LOC119301284 (plant cysteine oxidase 5-like)
- LOC119322585 (plant cysteine oxidase 4-like)
- LOC119317484 (plant cysteine oxidase 4-like)
- TRIDC5AG003560
- TRIDC5BG003410
- LOC119366247 (plant cysteine oxidase 3-like)
- TRIDC1BG073160
- TRIDC5AG003580
